Organism: Trifolium pratense
Source: MapMan bin assignment (PLAZA 5.0)

Genes assigned to this bin (1):
- TPR.G19829

MapMan bin: Protein modification > targeting peptide maturation > endomembrane system > site-2 protease (S2P)
Identifier: 18.11.1.3
Parent bin: Protein modification > targeting peptide maturation > endomembrane system
